Protein glycosylation in Micromonospora chokoriensis

Class: Protein modification. Proteins placed by automatic annotation (unreviewed entries).

Other members. Genes: GA0070612_0502 (A0A1C4UK19)
